Solute transport > carrier-mediated transport > APC superfamily > AAAP family > amino acid transporter (LHT)
Glycine max, MapMan bin assignment (MapMan store resource 533)

Identifier: 24.2.3.4.2
Parent bin: Solute transport > carrier-mediated transport > APC superfamily > AAAP family

Genes assigned to this bin (22):
glyma.05g045600 glyma.11g247800 glyma.18g009400 glyma.19g084200 LOC100500076 LOC100778888 LOC100788860 LOC100790838 LOC100791368 LOC100793408 LOC100795322 LOC100797211 LOC100801117 LOC100804680 LOC100809608 LOC100814094 LOC100815493 LOC100816862 LOC100817315 LOC100819119 LOC100819452 LOC121172599
